One subsystem of AGORA2 Acetivibrio ethanolgignens ACET 33324, a genome-scale metabolic model of Acetivibrio ethanolgignens ACET 33324, version 2.01: 3 reactions and 3 genes.

1. Acetylornithine deacetylase, reversible, EC 3.5.1.14, 3.5.1.16
   N(2)-acetyl-L-ornithine + Water <=> Acetate + Ornithine  (cytosol)
   Genes: ASU35_RS16365

2. ornithine carbamoyltransferase, EC 2.1.3.3
   Carbamoyl phosphate + Ornithine <=> L-citrulline + proton + hydrogenphosphate  (cytosol)
   Genes: ASU35_RS15535 or ASU35_RS16360

3. L-Glutamate 5-Semialdehyde Dehydratase (Spontaneous)
   L-Glutamate 5-semialdehyde => 1-Pyrroline-5-carboxylate + Water + proton  (cytosol)

Genes: ASU35_RS16365, ASU35_RS15535, ASU35_RS16360

Subsystem: Urea cycle